Organism: Acer truncatum
Source: MapMan bin assignment (PLAZA 5.0)

Genes assigned to this bin (2):
- Atru.chr6.1858
- Atru.chr2.3683

MapMan bin: Chromatin organisation > chromatin structure > structure modulation > regulatory factor (DEK)
Identifier: 12.1.4.1
Parent bin: Chromatin organisation > chromatin structure > structure modulation
